(1,4)-β-D-xylan degradation

Organism: Anacardium occidentale
Source: CashewCyc enzyme list, placed on PMN pathways by enzyme name (computationally predicted pathway/genome database)

Identifier: PWY-6717
Pathway class: Glycan Degradation; Xylan Degradation
Evidence in the reference record: computational

Summary (from the reference record of this pathway):
Xylan is found in the cell walls of plants and some green and red algae, and is the major constituent of hemicellulose. By far the more common type of xylan is a (1→4)-β-D-xylan, a linear polymer of β-D-xylopyranose residues linked by (1→4) glycosidic bonds. This polysaccharide backbone is often decorated by additional sugars, forming complex polymers such as arabinoxylan and glucuronoxylan. Arabinoxylans have been identified in wheat, rye, barley, oat, rice, sorghum, as well as in some other plants: pangola grass, bamboo shoots and rye grass. Glucuronoxylans and glucuronoarabinoxylans are located mainly in the secondary wall and function as an adhesive by forming covalent and non-covalent bonds with lignin, cellulose and other polymers essential to the integrity of the cell wall. Angiosperm (hardwood) glucuronoxylans also have a high rate of substitution (70–80%) by acetyl groups, at position 2 and/or 3 of the β-D-xylopyranosyl The degradation of cell wall is immensely important in industrial production as a supplement in animal feed, food and beverages, textiles, bleaching and production of biofuels. The main enzymes involved in xylan degradation are the xylanases. These enzymes are produced mainly by microorganisms that break down plant cell walls, but are also present in marine algae, protozoans, crustaceans, insects, snails and seeds of land plants [PMID 9118232]. The principle source of xylanases for the industry are filamentous fungi, since they secrete these enzymes into the medium and their xylanase levels are very high [PMID 15944805]. In recent years there has been a focus on xylanases from extremophiles that can withstand high temperatures and extreme pH found during industrial processes [PMID 21120468]. Due to the complex structure of xylan polymers, degradation requires a number of different types of enzymes working in tandem. These include endoxylanases (EC 3.2.1.8, endo-1,4-β-xylanase; EC 3.2.1.136, glucuronoarabinoxylan endo-1,4-β-xylanase), β-xylosidases (EC 3.2.1.156, oligosaccharide reducing-end xylanase; EC 3.2.1.37, xylan 1,4-β-xylosidase), ferulate esterases (EC 3.1.1.73), acetylxylan esterases (EC 3.1.1.72), α-glucuronidases (EC 3.2.1.139), arabinases (EC 3.2.1.99 and arabinofuranosidases (EC 3.2.1.55).

Steps:
1. a (1→4)-β-D-xylan + n H2O => n (1->4)-β-D-xylan oligosaccharide (EC 3.2.1.8; 3.2.1.8-RXN)
   enzyme: endo-1,4-beta-xylanase, encoded by Anaoc.0009s0636, Anaoc.0008s0113, Anaoc.0003s1101, Anaoc.0003s1103, Anaoc.0003s1348, Anaoc.0003s1102, Anaoc.0011s0162, Anaoc.0011s0397, Anaoc.0011s0163, Anaoc.1477s0001
2. a (1->4)-β-D-xylan oligosaccharide + n H2O => n β-D-xylopyranose (EC 3.2.1.37; 3.2.1.37-RXN)
   no enzyme is linked to this step in the database

Genes (10): Anaoc.0009s0636, Anaoc.0008s0113, Anaoc.0003s1101, Anaoc.0003s1103, Anaoc.0003s1348, Anaoc.0003s1102, Anaoc.0011s0162, Anaoc.0011s0397, Anaoc.0011s0163, Anaoc.1477s0001
